Organism: Homo sapiens
Evidence: text mining, prediction, high-throughput screens or automatic expansion of pathway diagrams; not curated as such by hand

Text-mined or predicted regulation:
Transcription factors without a cited paper, each regulates transcription of [this gene product]: CEBPA, CTCF, E2F4, ETS1, FOXP1, TFAP2C [PAZAR, DoRothEA confidence D]; FOS [HOCOMOCO, PAZAR, DoRothEA confidence C]

Target: MBLAC1
Identifier: A4D2B0
Protein name: Metallo-beta-lactamase domain-containing protein 1